# Lysine degradation - Paenibacillus vortex
KEGG pathway pvo00310
Organism: Paenibacillus vortex (Prokaryotes > Bacteria > Bacilli > Paenibacillus)
Projected from a reference pathway through KEGG orthologs, so not all of it need apply to this organism.
Class: Metabolism > Amino acid metabolism

Reactions
- 5-Oxopentanoate <=> Glutarate. 5-Oxopentanoate + NAD+ + H2O <=> Glutarate + NADH + H+ (R02401, EC 1.2.1.20). Catalysed by succinate-semialdehyde dehydrogenase / glutarate-semialdehyde dehydrogenase: PVOR_23354.
- Acetoacetyl-CoA => Acetyl-CoA. 2 Acetyl-CoA <=> CoA + Acetoacetyl-CoA (R00238, EC 2.3.1.9). Catalysed by acetyl-CoA C-acetyltransferase: PVOR_17794.
- L-Lysine <=> D-Lysine (R00460, EC 5.1.1.10). Catalysed by amino-acid racemase: PVOR_28584.
- [Dihydrolipoyllysine-residue succinyltransferase] S-glutaryldihydrolipoyllysine => Glutaryl-CoA. Glutaryl-CoA + Enzyme N6-(dihydrolipoyl)lysine <=> CoA + [Dihydrolipoyllysine-residue succinyltransferase] S-glutaryldihydrolipoyllysine (R02571, EC 2.3.1.61). Catalysed by 2-oxoglutarate dehydrogenase E2 component (dihydrolipoamide succinyltransferase): PVOR_21869.
- Enzyme N6-(dihydrolipoyl)lysine => Enzyme N6-(lipoyl)lysine. Enzyme N6-(dihydrolipoyl)lysine + NAD+ <=> Enzyme N6-(lipoyl)lysine + NADH + H+ (R07618, EC 1.8.1.4). Catalysed by dihydrolipoyl dehydrogenase: PVOR_13139, PVOR_14609.
- 4-Trimethylammoniobutanal => 4-Trimethylammoniobutanoate. 4-Trimethylammoniobutanal + NAD+ + H2O <=> 4-Trimethylammoniobutanoate + NADH + H+ (R03283, EC 1.2.1.3). Catalysed by aldehyde dehydrogenase (NAD+): PVOR_29349.
